MapMan bin: Multi-process regulation > PEB protein-dependent signalling
Species: Digitaria exilis
Database: MapMan bin assignment (PLAZA 5.0)
Identifier: 27.8
Parent bin: Multi-process regulation
Child terms with annotated genes: Multi-process regulation > PEB protein-dependent signalling > regulatory protein (PEBP) (35)

Multi-process regulation > PEB protein-dependent signalling > regulatory protein (PEBP) (35):
Dexi5A01G0002700 Dexi4A01G0004090 DexiUA01G0011220 Dexi3B01G0006150 Dexi7A01G0005830 Dexi3A01G0006210 Dexi5B01G0001800 Dexi1B01G0014770 Dexi8B01G0002800 Dexi4B01G0004160 Dexi4A01G0004080 Dexi5B01G0027140 Dexi7B01G0006760 DexiUA01G0004180 Dexi4B01G0015150 Dexi5A01G0009530 Dexi8A01G0003140 Dexi4A01G0004110 Dexi4B01G0013170 Dexi4A01G0015090 Dexi7A01G0004120 Dexi4B01G0006810 Dexi1A01G0015850 Dexi7B01G0005100 Dexi4A01G0013120
Dexi3A01G0003160 Dexi1B01G0009610 Dexi5B01G0002750 DexiUA01G0016510 DexiUA01G0022590 Dexi4B01G0004170 Dexi1A01G0010170 Dexi5A01G0001760 Dexi5B01G0009830 Dexi3B01G0003200
